Cytoskeleton in muscle cells - Micromonospora endophytica
KEGG pathway meno04820
Organism: Micromonospora endophytica (Prokaryotes > Bacteria > Actinomycetota > Micromonospora)
Projected from a reference pathway through KEGG orthologs, so not all of it need apply to this organism.
Only part of this genome's gene assignments is listed here.
Class: Cellular Processes > Cell motility

## Genes
* eno1 (Jiend_19640): enolase 1 [K01689; EC 4.2.1.11]
